A KEGG organism pathway
Organism: Streptomyces gardneri (Prokaryotes > Bacteria > Actinomycetota > Streptomyces)
The steps and any description are KEGG's general ones. This genome's genes are matched to them by orthology.

[Reaction sequence 1]
(1) 5-Phospho-alpha-D-ribose 1-diphosphate <=> 1-(5-Phospho-D-ribosyl)-ATP. 1-(5-Phospho-D-ribosyl)-ATP + Diphosphate <=> ATP + 5-Phospho-alpha-D-ribose 1-diphosphate (R01071, EC 2.4.2.17). Catalysed by ATP phosphoribosyltransferase: H4W23_07095.
(2) 1-(5-Phospho-D-ribosyl)-ATP => Phosphoribosyl-AMP. 1-(5-Phospho-D-ribosyl)-ATP + H2O <=> Phosphoribosyl-AMP + Diphosphate (R04035, EC 3.6.1.31). Catalysed by phosphoribosyl-ATP pyrophosphohydrolase: H4W23_07100.
(3) Phosphoribosyl-AMP => 5-(5-Phospho-D-ribosylaminoformimino)-1-(5-phosphoribosyl)-imidazole-4-carboxamide. Phosphoribosyl-AMP + H2O <=> 5-(5-Phospho-D-ribosylaminoformimino)-1-(5-phosphoribosyl)-imidazole-4-carboxamide (R04037, EC 3.5.4.19). Catalysed by phosphoribosyl-AMP cyclohydrolase: hisI (H4W23_10325).
(4) 5-(5-Phospho-D-ribosylaminoformimino)-1-(5-phosphoribosyl)-imidazole-4-carboxamide <=> N-(5'-Phospho-D-1'-ribulosylformimino)-5-amino-1-(5''-phospho-D-ribosyl)-4-imidazolecarboxamide (R04640, EC 5.3.1.16). Catalysed by phosphoribosyl isomerase A: priA (H4W23_10355).
(5) N-(5'-Phospho-D-1'-ribulosylformimino)-5-amino-1-(5''-phospho-D-ribosyl)-4-imidazolecarboxamide => D-erythro-1-(Imidazol-4-yl)glycerol 3-phosphate. N-(5'-Phospho-D-1'-ribulosylformimino)-5-amino-1-(5''-phospho-D-ribosyl)-4-imidazolecarboxamide + L-Glutamine <=> D-erythro-1-(Imidazol-4-yl)glycerol 3-phosphate + 1-(5'-Phosphoribosyl)-5-amino-4-imidazolecarboxamide + L-Glutamate (R04558, EC 4.3.2.10). Catalysed by imidazole glycerol-phosphate synthase subunit HisF: hisF (H4W23_10345); imidazole glycerol-phosphate synthase subunit HisH: hisH (H4W23_10360).
(6) D-erythro-1-(Imidazol-4-yl)glycerol 3-phosphate => 3-(Imidazol-4-yl)-2-oxopropyl phosphate. D-erythro-1-(Imidazol-4-yl)glycerol 3-phosphate <=> 3-(Imidazol-4-yl)-2-oxopropyl phosphate + H2O (R03457, EC 4.2.1.19). Catalysed by imidazoleglycerol-phosphate dehydratase: hisB (H4W23_10370).
(7) 3-(Imidazol-4-yl)-2-oxopropyl phosphate <=> L-Histidinol phosphate. L-Histidinol phosphate + 2-Oxoglutarate <=> 3-(Imidazol-4-yl)-2-oxopropyl phosphate + L-Glutamate (R03243, EC 2.6.1.9). Catalysed by histidinol-phosphate aminotransferase: H4W23_09405, H4W23_10375, hisC (H4W23_20600).
(8) L-Histidinol phosphate => L-Histidinol. L-Histidinol phosphate + H2O <=> L-Histidinol + Orthophosphate (R03013, EC 3.1.3.15). Catalysed by histidinol-phosphatase: hisN (H4W23_26795).
(9) L-Histidinol => L-Histidinal. L-Histidinol + NAD+ <=> L-Histidinal + NADH + H+ (R03012, EC 1.1.1.23). Catalysed by histidinol dehydrogenase: hisD (H4W23_10380).
(10) L-Histidinal => L-Histidine. L-Histidinal + H2O + NAD+ <=> L-Histidine + NADH + H+ (R01163, EC 1.1.1.23). Catalysed by histidinol dehydrogenase: hisD.

[Reaction sequence 2 (genes listed for only part of it)]
(1) L-Histidine => Urocanate. L-Histidine <=> Urocanate + Ammonia (R01168, EC 4.3.1.3). Catalysed by histidine ammonia-lyase: hutH (H4W23_25435).
(2) Urocanate => 4-Imidazolone-5-propanoate. 4-Imidazolone-5-propanoate <=> Urocanate + H2O (R02914, EC 4.2.1.49). Catalysed by urocanate hydratase: H4W23_16275.
(3) 4-Imidazolone-5-propanoate => N-Formimino-L-glutamate. 4-Imidazolone-5-propanoate + H2O <=> N-Formimino-L-glutamate (R02288, EC 3.5.2.7). Catalysed by imidazolonepropionase: H4W23_16260.
(4) N-Formimino-L-glutamate => N-Formyl-L-glutamate. Reaction R02286. No gene is listed for this step.
(5) N-Formyl-L-glutamate => L-Glutamate. Reaction R00525. No gene is listed for this step.

[Reaction sequence 3 (genes listed for only part of it)]
(1) L-Glutamate + L-Cysteine => gamma-L-Glutamyl-L-cysteine. ATP + L-Glutamate + L-Cysteine <=> ADP + Orthophosphate + gamma-L-Glutamyl-L-cysteine (R00894, EC 6.3.2.2). Catalysed by glutamate---cysteine ligase: egtA (H4W23_35710).
(2) New starting compound: L-Histidine => Hercynine. L-Histidine + 3 S-Adenosyl-L-methionine + H+ <=> Hercynine + 3 S-Adenosyl-L-homocysteine (R01169, EC 2.1.1.44). Catalysed by L-histidine Nalpha-methyltransferase: egtD (H4W23_35695).
(3) gamma-L-Glutamyl-L-cysteine + Hercynine => gamma-L-Glutamyl-S-(hercyn-2-yl)-L-cysteine S-oxide. Hercynine + gamma-L-Glutamyl-L-cysteine + Oxygen <=> gamma-L-Glutamyl-S-(hercyn-2-yl)-L-cysteine S-oxide + H2O (R11013, EC 1.14.99.50). Catalysed by gamma-glutamyl hercynylcysteine S-oxide synthase: H4W23_35705.
(4) gamma-L-Glutamyl-S-(hercyn-2-yl)-L-cysteine S-oxide => S-(Hercyn-2-yl)-L-cysteine S-oxide. gamma-L-Glutamyl-S-(hercyn-2-yl)-L-cysteine S-oxide + H2O <=> S-(Hercyn-2-yl)-L-cysteine S-oxide + L-Glutamate (R11021, EC 3.5.1.118). Catalysed by gamma-glutamyl hercynylcysteine S-oxide hydrolase: egtC (H4W23_35700).
(5) S-(Hercyn-2-yl)-L-cysteine S-oxide => Ergothioneine. Reaction R11023. No gene is listed for this step.

[Further reactions]
- Imidazole-4-acetaldehyde => Imidazole-4-acetate. Imidazole-4-acetaldehyde + NAD+ + H2O <=> Imidazole-4-acetate + NADH + H+ (R04065, EC 1.2.1.3). Catalysed by aldehyde dehydrogenase (NAD+): H4W23_08490, H4W23_12065, H4W23_18385, H4W23_25230.
- N-Methylhistamine => Methylimidazole acetaldehyde. N-Methylhistamine + H2O + Oxygen <=> Methylimidazole acetaldehyde + Ammonia + Hydrogen peroxide (R04674, EC 1.4.3.4). Catalysed by monoamine oxidase: H4W23_37210, H4W23_02090, H4W23_08965.

[Compounds on the reference map, across all species]
L-Glutamate; 2-Oxoglutarate; L-Aspartate; 5-Phospho-alpha-D-ribose 1-diphosphate; L-Histidine; Carnosine; Histamine; N-Formimino-L-glutamate; Urocanate; L-Histidinol; N-Formyl-L-aspartate; N-Formyl-L-glutamate; L-Histidinol phosphate; N(pi)-Methyl-L-histidine; beta-Alanyl-N(pi)-methyl-L-histidine; 3-(Imidazol-4-yl)-2-oxopropyl phosphate; L-Histidinal; 1-(5-Phospho-D-ribosyl)-ATP; Phosphoribosyl-AMP; Imidazole-4-acetate; Imidazol-5-yl-pyruvate; N-Formimino-L-aspartate; 4-Imidazolone-5-propanoate; 1-(5-Phosphoribosyl)imidazole-4-acetate; D-erythro-1-(Imidazol-4-yl)glycerol 3-phosphate; 1-(5'-Phosphoribosyl)-5-amino-4-imidazolecarboxamide; 5-(5-Phospho-D-ribosylaminoformimino)-1-(5-phosphoribosyl)-imidazole-4-carboxamide; N-(5'-Phospho-D-1'-ribulosylformimino)-5-amino-1-(5''-phospho-D-ribosyl)-4-imidazolecarboxamide; N-Methylhistamine; Imidazole-4-acetaldehyde; (1-Ribosylimidazole)-4-acetate; 4-Imidazolone-5-acetate; 4-(beta-Acetylaminoethyl)imidazole; Hydantoin-5-propionate; Imidazole lactate; Ergothioneine; Thiourocanic acid; 4-Oxoglutaramate; Hercynine; Methylimidazole acetaldehyde; Methylimidazoleacetic acid; N-Carbamyl-L-glutamate; Isoglutamine; Formylisoglutamine; Dihydrourocanate; S-(Hercyn-2-yl)-L-cysteine S-oxide; gamma-L-Glutamyl-S-(hercyn-2-yl)-L-cysteine S-oxide

The pathway described above: Histidine metabolism - Streptomyces gardneri
KEGG pathway sgx00340
Class: Metabolism > Amino acid metabolism

[Modules complete in this genome]
- Histidine biosynthesis, PRPP => histidine (M00026)

[Related pathways]
- Pentose phosphate pathway; Purine metabolism; Alanine, aspartate and glutamate metabolism
